Organism: Brassica napus
Source: MapMan bin assignment (PLAZA 5.0)

Aldehyde decarbonylase component (10):
C04p66150, A04p28900, A05p08270, C04p66170, A04p28890, A09p69380, C03p24470, C04p10240, C03p24460, A03p20810

Aldehyde-generating component (8):
A03p12580 C09p49700 C02p13840 A02p08190 A03p12570 A03p12550 C03p14750 A10p15180

Electron supply module (29):
A02p04440 A02p10990 A03p08480 A03p15080 A03p18280 A04p25260 A04p34540 A05p01140 A05p12890 A06p38910 A09p04620 A09p39810 A10p11000 A10p21680 C02p09340 C02p18190 C03p09880 C03p17590 C03p21330 C04p01300 C04p16910 C04p62320 C04p72300 C05p24590 C07p39420
C09p04940 C09p43440 C09p59400 C09p66260

MapMan bin: Cell wall organisation > cutin and suberin > cuticular lipid formation > alkane-forming pathway > CER1-CER3 alkane-forming complex
Identifier: 21.9.1.7.1
Parent bin: Cell wall organisation > cutin and suberin > cuticular lipid formation > alkane-forming pathway
Child terms with annotated genes: Cell wall organisation > cutin and suberin > cuticular lipid formation > alkane-forming pathway > CER1-CER3 alkane-forming complex > aldehyde decarbonylase component CER1 (10); Cell wall organisation > cutin and suberin > cuticular lipid formation > alkane-forming pathway > CER1-CER3 alkane-forming complex > aldehyde-generating component CER3 (8); Cell wall organisation > cutin and suberin > cuticular lipid formation > alkane-forming pathway > CER1-CER3 alkane-forming complex > electron supply module (29)
